# Carbohydrate metabolism > sucrose metabolism

Organism: Marchantia polymorpha
Source: MapMan bin assignment (PLAZA 5.0)

Carbohydrate metabolism > sucrose metabolism > triose-phosphate translocation (1):
- Mapoly0014s0030

Carbohydrate metabolism > sucrose metabolism > biosynthesis (11):
- Mapoly0072s0036
- Mapoly0005s0291
- Mapoly0031s0128
- Mapoly0787s0001
- Mapoly0048s0016
- Mapoly0034s0044
- Mapoly0042s0045
- Mapoly0007s0253
- Mapoly0109s0040
- Mapoly0079s0029
- Mapoly0047s0030

Carbohydrate metabolism > sucrose metabolism > translocation (1):
- Mapoly0037s0109

Carbohydrate metabolism > sucrose metabolism > degradation (9):
- Mapoly0007s0197
- Mapoly0022s0069
- Mapoly0025s0079
- Mapoly0043s0096
- Mapoly0056s0008
- Mapoly0099s0004
- Mapoly0099s0039
- Mapoly0119s0051
- Mapoly0122s0057

Carbohydrate metabolism > sucrose metabolism > regulation of sucrose/starch partitioning (1):
Mapoly0056s0097

Identifier: 3.1
Parent bin: Carbohydrate metabolism
Child terms with annotated genes: Carbohydrate metabolism > sucrose metabolism > triose-phosphate translocation (1); Carbohydrate metabolism > sucrose metabolism > biosynthesis (11); Carbohydrate metabolism > sucrose metabolism > translocation (1); Carbohydrate metabolism > sucrose metabolism > degradation (9); Carbohydrate metabolism > sucrose metabolism > regulation of sucrose/starch partitioning (1)
